# Asic2
Organism: Mus musculus (translated from human by orthology)
Identifier: Q925H0
Protein name: Acid-sensing ion channel 2

Regulation collected from pathway and interaction resources:
- Ar (Androgen receptor) regulates transcription of Asic2 [HTRIdb; PMID 20610535]
- Binding partners, no direction known: Gm49486 [HINT, HPRD, SPIKE; PMID 11739374, 11802773, 16713569]